# Butanoate metabolism - Mucilaginibacter sp. cycad4
KEGG pathway muy00650
Organism: Mucilaginibacter sp. cycad4 (Prokaryotes > Bacteria > Bacteroidota > Mucilaginibacter)
Derived from the reference map by orthology, which does not show that the pathway is active here.
Class: Metabolism > Carbohydrate metabolism

Reactions
  Acetyl-CoA <=> Acetoacetyl-CoA. 2 Acetyl-CoA <=> CoA + Acetoacetyl-CoA (R00238, EC 2.3.1.9). Catalysed by acetyl-CoA C-acetyltransferase: SNE26_04840.
  (S)-3-Hydroxy-3-methylglutaryl-CoA => Acetoacetate + Acetyl-CoA. (S)-3-Hydroxy-3-methylglutaryl-CoA <=> Acetyl-CoA + Acetoacetate (R01360, EC 4.1.3.4). Catalysed by hydroxymethylglutaryl-CoA lyase: SNE26_04315.
  Succinate <=> Fumarate. Quinone + Succinate <=> Hydroquinone + Fumarate (R02164, EC 1.3.5.1). Catalysed by succinate dehydrogenase flavoprotein subunit: SNE26_26340; succinate dehydrogenase iron-sulfur subunit: SNE26_26345; succinate dehydrogenase cytochrome b subunit: SNE26_26335.
  Pyruvate => (S)-2-Acetolactate. (S)-2-Acetolactate + CO2 <=> 2 Pyruvate (R00226, EC 2.2.1.6). Catalysed by acetolactate synthase I/II/III large subunit: ilvB (SNE26_19010); acetolactate synthase I/III small subunit: SNE26_07640, ilvN (SNE26_19015).
  (S)-2-Acetolactate => (R)-Acetoin. (S)-2-Acetolactate <=> (R)-Acetoin + CO2 (R02948, EC 4.1.1.5). Catalysed by acetolactate decarboxylase: budA (SNE26_16340).
  Crotonoyl-CoA <=> (S)-3-Hydroxybutanoyl-CoA. (S)-3-Hydroxybutanoyl-CoA <=> Crotonoyl-CoA + H2O (R03026, EC 4.2.1.150). Catalysed by short-chain-enoyl-CoA hydratase: SNE26_24860.
  (S)-3-Hydroxybutanoyl-CoA <=> Acetoacetyl-CoA. (S)-3-Hydroxybutanoyl-CoA + NAD+ <=> Acetoacetyl-CoA + NADH + H+ (R01975, EC 1.1.1.35). Catalysed by 3-hydroxyacyl-CoA dehydrogenase: SNE26_14365.
  (S)-3-Hydroxybutanoyl-CoA <=> Acetoacetyl-CoA. (S)-3-Hydroxybutanoyl-CoA + NADP+ <=> Acetoacetyl-CoA + NADPH + H+ (R01976, EC 1.1.1.157). Catalysed by 3-hydroxybutyryl-CoA dehydrogenase: SNE26_05550.

Other genes on the map
  SNE26_14190: CoA transferase subunit
  SNE26_14195: 3-oxoacid CoA-transferase subunit
  SNE26_16910
  SNE26_17855
